Protein homeostasis > ubiquitin-proteasome system > ubiquitin-fold protein deconjugation > ubiquitin deconjugation > UCH deubiquitinase activities > deubiquitinase (UCH1/2)
Carica papaya, MapMan bin assignment (PLAZA 5.0)

Identifier: 19.2.3.1.3.1
Parent bin: Protein homeostasis > ubiquitin-proteasome system > ubiquitin-fold protein deconjugation > ubiquitin deconjugation > UCH deubiquitinase activities

Genes assigned to this bin (1):
- Cpa.g.sc108.25
